Organism: Sequoiadendron giganteum
Source: MapMan bin assignment (PLAZA 5.0)

Genes assigned to this bin (1):
- SEGI_19639

MapMan bin: Cell cycle organisation > germline development > male germ cell division > E3 ubiquitin protein ligase (APD)
Identifier: 13.7.1.4
Parent bin: Cell cycle organisation > germline development > male germ cell division
